Pathway: Pentose and glucuronate interconversions - Pseudomonas rhizophila
KEGG pathway prhz00040
Organism: Pseudomonas rhizophila (Prokaryotes > Bacteria > other Gammaproteobacteria > Pseudomonas)
The steps and any description are KEGG's general ones. This genome's genes are matched to them by orthology.
Class: Metabolism > Carbohydrate metabolism

[Reactions]
UDP-glucose <=> UDP-glucuronate. UDP-glucose + H2O + 2 NAD+ <=> UDP-glucuronate + 2 NADH + 2 H+ (R00286, EC 1.1.1.22). Catalysed by UDPglucose 6-dehydrogenase: CRX69_14685, CRX69_17670.
D-Xylulose <=> D-Xylulose 5-phosphate. ATP + D-Xylulose <=> ADP + D-Xylulose 5-phosphate (R01639, EC 2.7.1.17). Catalysed by xylulokinase: xylB (CRX69_17180).
D-Glucose 1-phosphate => UDP-glucose. UTP + D-Glucose 1-phosphate <=> Diphosphate + UDP-glucose (R00289, EC 2.7.7.9). Catalysed by UTP--glucose-1-phosphate uridylyltransferase: galU (CRX69_20365).
2,5-Dioxopentanoate => 2-Oxoglutarate. 2,5-Dioxopentanoate + NADP+ + H2O <=> 2-Oxoglutarate + NADPH + H+ (R00264, EC 1.2.1.26). Catalysed by 2,5-dioxopentanoate dehydrogenase: CRX69_16240.
2,5-Dioxopentanoate => 2-Oxoglutarate. 2,5-Dioxopentanoate + NAD+ + H2O <=> 2-Oxoglutarate + NADH + H+ (R11768, EC 1.2.1.-). Catalysed by alpha-ketoglutaric semialdehyde dehydrogenase: CRX69_08315.
D-Xylose <=> D-Xylulose (R01432, EC 5.3.1.5). Catalysed by xylose isomerase: xylA (CRX69_05085).
D-Ribulose 5-phosphate <=> D-Xylulose 5-phosphate (R01529, EC 5.1.3.1). Catalysed by ribulose-phosphate 3-epimerase: CRX69_23800.
